# Lipid metabolism > sphingolipid biosynthesis > serine C-palmitoyltransferase complex

Organism: Eucalyptus grandis
Source: MapMan bin assignment (PLAZA 5.0)

Lipid metabolism > sphingolipid biosynthesis > serine C-palmitoyltransferase complex > catalytic subunit LCB1 (1):
- LOC104440802 (long chain base biosynthesis protein 1)

Lipid metabolism > sphingolipid biosynthesis > serine C-palmitoyltransferase complex > catalytic subunit LCB2 (1):
- LOC104425766 (long chain base biosynthesis protein 2a)

Lipid metabolism > sphingolipid biosynthesis > serine C-palmitoyltransferase complex > small regulatory subunit ssSPT (1):
LOC104450818

Identifier: 5.4.1
Parent bin: Lipid metabolism > sphingolipid biosynthesis
Child terms with annotated genes: Lipid metabolism > sphingolipid biosynthesis > serine C-palmitoyltransferase complex > catalytic subunit LCB1 (1); Lipid metabolism > sphingolipid biosynthesis > serine C-palmitoyltransferase complex > catalytic subunit LCB2 (1); Lipid metabolism > sphingolipid biosynthesis > serine C-palmitoyltransferase complex > small regulatory subunit ssSPT (1)
